Organism: Gossypium hirsutum
Source: MapMan bin assignment (PLAZA 5.0)

Genes assigned to this bin (2):
- Gohir.A06G189400
- Gohir.D06G197800

MapMan bin: Coenzyme metabolism > iron-sulfur cluster assembly machinery > cytosolic CIA system > transfer phase > assembly factor (MMS19)
Identifier: 7.11.3.2.3
Parent bin: Coenzyme metabolism > iron-sulfur cluster assembly machinery > cytosolic CIA system > transfer phase
